Organism: Mus musculus
Source: Rat Genome Database disease ontology annotations
Evidence codes: ISO sequence orthology

Genes annotated directly (1):
- Creb3l1 (cAMP responsive element binding protein 3-like 1): ISO from OMIM; ISO from ClinVar PMID:24033266

Disease: osteogenesis imperfecta type 16
An osteogenesis imperfecta that has material basis in contiguous gene deletion on chromosome 11p11.
Identifier: DOID:0110345
Synonyms: chromosome 11p11.2 deletion syndrome 91.3-KB; OI16; osteogenesis imperfecta type XVI
Parent terms: is a osteogenesis imperfecta
